Lipoprotein biosynthesis (diacylglyceryl transfer) in Legionella rubrilucens

Class: Protein modification. Proteins placed by automatic annotation (unreviewed entries).

Member: phosphatidylglycerol--prolipoprotein diacylglyceryl transferase (EC 2.5.1.145). Genes: lgt (Lrub_2791, A0A0W0XMZ8)
  L-cysteinyl-[prolipoprotein] + a 1,2-diacyl-sn-glycero-3-phospho-(1'-sn-glycerol) = an S-1,2-diacyl-sn-glyceryl-L-cysteinyl-[prolipoprotein] + sn-glycerol 1-phosphate + H(+) [RHEA:56712]
